Organism: Kuraishia capsulata CBS 1993. Proteins placed by automatic annotation (unreviewed entries).

Member: alcohol oxidase (EC 1.1.3.13). Genes: KUCA_T00000315001 (W6MF75)
  a primary alcohol + O2 = an aldehyde + H2O2 [RHEA:19829]

Pathway: methane degradation (energy metabolism) in Kuraishia capsulata CBS 1993.
